# Glycosylphosphatidylinositol (GPI)-anchor biosynthesis - Pyricularia grisea
KEGG pathway pgri00563
Organism: Pyricularia grisea (Eukaryotes > Fungi > Ascomycetes > Sordariomycetes)
Derived from the reference map by orthology, which does not show that the pathway is active here.
Class: Metabolism > Glycan biosynthesis and metabolism

## GPI-anchor biosynthesis, core oligosaccharide (module M00065, partly present)
(1) 1-Phosphatidyl-D-myo-inositol => (GlcNAc)1 (Ino-P)1. UDP-N-acetyl-D-glucosamine + 1-Phosphatidyl-D-myo-inositol <=> UDP + G00143 (R05916, EC 2.4.1.198). Catalysed by phosphatidylinositol N-acetylglucosaminyltransferase subunit A: PgNI_06995; phosphatidylinositol N-acetylglucosaminyltransferase subunit H: PgNI_05734; phosphatidylinositol N-acetylglucosaminyltransferase subunit C: PgNI_00276; phosphatidylinositol N-acetylglucosaminyltransferase subunit Q: PgNI_08376; phosphatidylinositol N-acetylglucosaminyltransferase subunit P: PgNI_04877; dolichol phosphate-mannose biosynthesis regulatory protein: PgNI_04619.
(2) (GlcNAc)1 (Ino-P)1 => (GlcN)1 (Ino-P)1. G00143 + H2O <=> G00144 + Acetate (R05917, EC 3.5.1.89). Catalysed by N-acetylglucosaminylphosphatidylinositol deacetylase: PgNI_01284.
(3) (GlcN)1 (Ino-P)1 => (GlcN)1 (Ino(acyl)-P)1. G00144 + Palmitoyl-CoA <=> G00145 + CoA (R05918, EC 2.3.-.-). Catalysed by glucosaminylphosphatidylinositol acyltransferase: PgNI_04365.
(4) (GlcN)1 (Ino(acyl)-P)1 => (GlcN)1 (Ino(acyl)-P)1 (Man)1. Dolichyl phosphate D-mannose + G00145 <=> Dolichyl phosphate + G00146 (R05919, EC 2.4.1.-). Catalysed by GPI mannosyltransferase 1 subunit M: PgNI_06197.
(5) (GlcN)1 (Ino(acyl)-P)1 (Man)1 <=> (GlcN)1 (Ino(acyl)-P)1 (Man)2. G00146 + Dolichyl phosphate D-mannose <=> G13128 + Dolichyl phosphate (R12350, EC 2.4.1.-). Catalysed by GPI mannosyltransferase 2: PgNI_08682.
(6) (GlcN)1 (Ino(acyl)-P)1 (Man)2 <=> (GlcN)1 (Ino(acyl)-P)1 (Man)2 (EtN)1 (P)1. G13128 + Phosphatidylethanolamine <=> G00148 + 1,2-Diacyl-sn-glycerol (R12351, EC 2.7.-.-). Catalysed by GPI ethanolamine phosphate transferase 1: PgNI_03646.
(7) (GlcN)1 (Ino(acyl)-P)1 (Man)2 (EtN)1 (P)1 => (GlcN)1 (Ino(acyl)-P)1 (Man)3 (EtN)1 (P)1. Dolichyl phosphate D-mannose + G00148 <=> Dolichyl phosphate + G00149 (R05922, EC 2.4.1.-). Catalysed by GPI mannosyltransferase 3: PgNI_09839.
(8) (GlcN)1 (Ino(acyl)-P)1 (Man)3 (EtN)1 (P)1 => (GlcN)1 (Ino(acyl)-P)1 (Man)3 (EtN)2 (P)2. Phosphatidylethanolamine + G00149 <=> 1,2-Diacyl-sn-glycerol + G13044 (R08107, EC 2.7.-.-). Catalysed by GPI ethanolamine phosphate transferase 2/3 subunit F: PgNI_01867; GPI ethanolamine phosphate transferase 3 subunit O: PgNI_01321.
(9) (GlcN)1 (Ino(acyl)-P)1 (Man)3 (EtN)2 (P)2 => (GlcN)1 (Ino(acyl)-P)1 (Man)3 (EtN)3 (P)3. Phosphatidylethanolamine + G13044 <=> 1,2-Diacyl-sn-glycerol + G13152 (R12702, EC 2.7.-.-). Catalysed by GPI ethanolamine phosphate transferase 2/3 subunit F: PgNI_01867; ethanolamine phosphate transferase 2 subunit G: PgNI_04567.

## GPI-anchor remodeling (module M00983, partly present)
(1) C22970 => C22971. C22970 + H2O <=> C22971 + Hexadecanoic acid (R13398, EC 3.-.-.-). Catalysed by GPI inositol-deacylase: PgNI_03638.
(2) C22971 => C22963. C22971 + H2O <=> C22963 + Ethanolamine phosphate (R13399, EC 3.1.-.-). Catalysed by ethanolamine phosphate phosphodiesterase: PgNI_00369.
(3) C22963 => C22964. C22963 + H2O <=> C22964 + Unsaturated fatty acid (R13394, EC 3.1.1.-). Catalysed by post-GPI attachment to proteins factor 3: PgNI_04856.
(4) C22964 => C22965. Reaction R13396. No gene is listed for this step.

## Further reactions
  Dolichyl phosphate D-mannose + (GlcN)1 (Ino(acyl)-P)1 (Man)3 (EtN)1 (P)1 => (GlcN)1 (Ino(acyl)-P)1 (Man)4 (EtN)1 (P)1. Dolichyl phosphate D-mannose + G00149 <=> Dolichyl phosphate + G00140 (R07129, EC 2.4.1.-). Catalysed by GPI mannosyltransferase 4: PgNI_01330.
  (GlcN)1 (Ino(acyl)-P)1 (Man)4 (EtN)1 (P)1 + Phosphatidylethanolamine => (GlcN)1 (Ino(acyl)-P)1 (Man)4 (EtN)2 (P)2. Phosphatidylethanolamine + G00140 <=> 1,2-Diacyl-sn-glycerol + G00141 (R05923, EC 2.7.-.-). Catalysed by GPI ethanolamine phosphate transferase 2/3 subunit F: PgNI_01867; GPI ethanolamine phosphate transferase 3 subunit O: PgNI_01321.
  (GlcN)1 (Ino(acyl)-P)1 (Man)4 (EtN)2 (P)2 + Phosphatidylethanolamine => (GlcN)1 (Ino(acyl)-P)1 (Man)4 (EtN)3 (P)3. Phosphatidylethanolamine + G00141 <=> 1,2-Diacyl-sn-glycerol + G00151 (R05924, EC 2.7.-.-). Catalysed by GPI ethanolamine phosphate transferase 2/3 subunit F: PgNI_01867; ethanolamine phosphate transferase 2 subunit G: PgNI_04567.
  C22972 => Hexadecanoic acid + C22966. C22972 + H2O <=> C22966 + Hexadecanoic acid (R12687, EC 3.-.-.-). Catalysed by GPI inositol-deacylase: PgNI_03638.

## Other genes on the map
  PgNI_00501: uncharacterized protein [K05289]
  PgNI_05032: uncharacterized protein [K05290]
  PgNI_07839: uncharacterized protein [K05291]
  PgNI_07165: uncharacterized protein [K05292]
  PgNI_04397: uncharacterized protein [K05293]
